Organism: Sphingomonas carotinifaciens. Proteins placed by automatic annotation (unreviewed entries).

Member: phosphatidylglycerol--prolipoprotein diacylglyceryl transferase (EC 2.5.1.145). Genes: lgt (SAMN05216557_101898, A0A1G7GIG3)
  L-cysteinyl-[prolipoprotein] + a 1,2-diacyl-sn-glycero-3-phospho-(1'-sn-glycerol) = an S-1,2-diacyl-sn-glyceryl-L-cysteinyl-[prolipoprotein] + sn-glycerol 1-phosphate + H(+) [RHEA:56712]

Pathway: lipoprotein biosynthesis (diacylglyceryl transfer) (protein modification) in Sphingomonas carotinifaciens.
